Protein homeostasis > ubiquitin-proteasome system > N-degron pathways > Pro/N-degron pathway
Lotus japonicus, MapMan bin assignment (PLAZA 5.0)

Identifier: 19.2.1.3
Parent bin: Protein homeostasis > ubiquitin-proteasome system > N-degron pathways
Child terms with annotated genes: Protein homeostasis > ubiquitin-proteasome system > N-degron pathways > Pro/N-degron pathway > GID ubiquitination complex (21)

Protein homeostasis > ubiquitin-proteasome system > N-degron pathways > Pro/N-degron pathway > GID ubiquitination complex (21):
- Lj6g0000484
- LjContig00049g0010351
- Lj1g0005584
- Lj1g0018121
- Lj3g0027445
- Lj6g0018279
- Lj1g0002875
- Lj5g0003800
- Lj3g0008944
- Lj4g0027452
- Lj3g0000257
- Lj4g0011721
- Lj3g0027191
- Lj3g0002146
- Lj5g0010112
- Lj4g0003707
- Lj6g0011817
- LjContig00081g0000990
- Lj4g0019873
- LjContig00049g0014740
- Lj4g0013515
